Organism: Glycine max
Source: MapMan bin assignment (MapMan store resource 533)

Genes assigned to this bin (3):
- LOC100305574 (uncharacterized LOC100305574)
- LOC100499812 (uncharacterized LOC100499812)
- LOC100800807 (uncharacterized LOC100800807)

MapMan bin: Cellular respiration > oxidative phosphorylation > cytochrome c oxidase complex > plant-specific components > component Cox-X4
Identifier: 2.4.5.2.3
Parent bin: Cellular respiration > oxidative phosphorylation > cytochrome c oxidase complex > plant-specific components
